FAD biosynthesis in Dyella tabacisoli

Class: Cofactor biosynthesis. Proteins placed by automatic annotation (unreviewed entries).

Sub-pathway: FAD from FMN
Step 1 of 1: FAD synthase (EC 2.7.7.2); riboflavin kinase (EC 2.7.1.26). Genes: DVJ77_19990 (A0A369UNM4)
  FMN + ATP + H(+) = FAD + diphosphate [RHEA:17237]
  riboflavin + ATP = FMN + ADP + H(+) [RHEA:14357]
